Organism: Digitaria exilis
Source: MapMan bin assignment (PLAZA 5.0)

Genes assigned to this bin (4):
Dexi9A01G0036740, Dexi2B01G0035790, Dexi9B01G0035400, Dexi2A01G0036990

MapMan bin: Protein biosynthesis > translation initiation > Pre-Initiation Complex (PIC) module > eIF2 Met-tRNA binding factor activity > eIF2 Met-tRNA binding factor complex > component eIF2-beta
Identifier: 17.4.1.2.1.2
Parent bin: Protein biosynthesis > translation initiation > Pre-Initiation Complex (PIC) module > eIF2 Met-tRNA binding factor activity > eIF2 Met-tRNA binding factor complex
